# Taurine and hypotaurine metabolism - Borrelia turicatae
KEGG pathway btu00430
Organism: Borrelia turicatae (Prokaryotes > Bacteria > Spirochaetota > Borrelia)
Genes are placed on KEGG's reference pathway by orthology. The organism may not use every step.
Class: Metabolism > Metabolism of other amino acids

Phosphate acetyltransferase-acetate kinase pathway, acetyl-CoA => acetate (module M00579, complete in this genome):
Step 1: Acetyl-CoA <=> Acetyl phosphate. Acetyl-CoA + Orthophosphate <=> CoA + Acetyl phosphate (R00230, EC 2.3.1.8). Catalysed by phosphate acetyltransferase: BT0589.
Step 2: Acetyl phosphate <=> Acetate. ATP + Acetate <=> ADP + Acetyl phosphate (R00315, EC 2.7.2.1). Catalysed by acetate kinase: BT0622.

Modules complete in this genome:
  Phosphate acetyltransferase-acetate kinase pathway, acetyl-CoA => acetate (M00579)
